Subunit: FCHSD2
Organism: Homo sapiens

Predicted complexes listed under this subunit:
- ZBTB5, FCHSD2, ATG4D, GOPC, CNTLN [hu.MAP2]